One subsystem of EMBL GEMs Acetobacter aceti TMW2 1153, a genome-scale metabolic model of Acetobacter aceti TMW2 1153: 3 reactions and 3 genes.
The model file names no subsystems; reactions are grouped by the subsystem or pathway that their identifiers have in BiGG, VMH, KEGG or MetaCyc, so a group may be only a fragment of its pathway.

1. Glycerol-3-phosphate dehydrogenase (FAD), EC 1.1.99.5
   Flavin adenine dinucleotide oxidized + Glycerol 3-phosphate → Dihydroxyacetone phosphate + Flavin adenine dinucleotide reduced  (cytosol)
   Genes: WP_077813222.1

2. Gamma-hydroxybutyrate dehydrogenase (NADPH), EC 1.1.1.-, 1.1.1.
   H+ + Nicotinamide adenine dinucleotide phosphate - reduced + Succinic semialdehyde ⇌ Gamma-hydroxybutyrate + Nicotinamide adenine dinucleotide phosphate  (cytosol)
   Genes: WP_077813484.1

3. Pyruvate,phosphate dikinase., EC 2.7.9.1
   ATP + Phosphate + Pyruvate → AMP + H+ + Phosphoenolpyruvate + Diphosphate  (cytosol)
   Genes: WP_077814241.1

Subsystem: Central Metabolism